Organism: Oryza barthii

Inferred computationally, by protein orthology, from the curated rice pathway; names of forms and residue numbers follow that pathway's proteins.

Steps in order:

Step 1: ATP phosphoribosyltransferase
Reaction: PRPP + ATP → phosphoribosyl-ATP + PPi
Location: plastid stroma
Catalyst: OBART03G02730, ATP phosphoribosyltransferase activity (EC 2.4.2.17)
Where:
  PRPP = 5-O-phosphono-alpha-D-ribofuranosyl diphosphate
  phosphoribosyl-ATP = 1-(5-phospho-D-ribosyl)-ATP
Leads to: step 2

Step 2: Phosphoribosyl-ATP pyrophosphatase
Reaction: phosphoribosyl-ATP + H2O → PPi + phosphoribosyl-AMP
Location: plastid stroma
Catalyst: OBART01G11090, phosphoribosyl-ATP diphosphatase activity (EC 3.6.1.31)
Where:
  phosphoribosyl-AMP = 1-(5-phospho-beta-D-ribosyl)-5'-AMP
Leads to: step 3

Step 3: Phosphoribosyl-AMP cyclohydrolase
Reaction: phosphoribosyl-AMP + H2O → phosphoribosylformiminoAICAR-phosphate
Location: plastid stroma
Catalyst: OBART01G11090, phosphoribosyl-AMP cyclohydrolase activity (EC 3.5.4.19)
Where:
  phosphoribosylformiminoAICAR-phosphate = 1-(5-phospho-beta-D-ribosyl)-5-[(5-phospho-beta-D-ribosylamino)methylideneamino]imidazole-4-carboxamide
Leads to: step 4

Step 4: N-(5'-phospho-D-ribosylformimino)-5-amino-1-(5''-phosphoribosyl)-4- imidazole carboxamide isomerase
Reaction: phosphoribosylformiminoAICAR-phosphate → phosphoribulosylformimino-AICAR-P
Location: plastid stroma
Catalyst: OBART05G15710, 1-(5-phosphoribosyl)-5-[(5-phosphoribosylamino)methylideneamino]imidazole-4-carboxamide isomerase activity (EC 5.3.1.16)
Where:
  phosphoribulosylformimino-AICAR-P = 5-[(5-phospho-1-deoxy-D-ribulos-1-ylimino)methylamino]-1-(5-phospho-beta-D-ribosyl)imidazole-4-carboxamide
Leads to: step 5

Step 5: Imidazoleglycerol phosphate synthase
Reaction: phosphoribulosylformimino-AICAR-P + L-Gln → D-erythro-imidazole-glycerol-phosphate + L-Glu + AICAR
Location: plastid stroma
Catalyst: OBART05G15710, pentosyltransferase activity (EC 2.4.2)
Where:
  L-Gln = L-glutamine zwitterion
  D-erythro-imidazole-glycerol-phosphate = D-erythro-1-(imidazol-4-yl)glycerol 3-phosphate
  L-Glu = L-glutamate(1-)
  AICAR = 5-amino-1-(5-phospho-D-ribosyl)imidazole-4-carboxamide(2-)
Leads to: step 6

Step 6: Imidazoleglycerol-phosphate dehydratase
Reaction: D-erythro-imidazole-glycerol-phosphate → imidazole acetol-phosphate + H2O
Location: plastid stroma
Catalyst: OBART04G25850, imidazoleglycerol-phosphate dehydratase activity (EC 4.2.1.19)
Where:
  imidazole acetol-phosphate = 3-(imidazol-4-yl)-2-oxopropyl dihydrogen phosphate
Leads to: step 7

Step 7: Histidinol-phosphate aminotransferase
Reaction: imidazole acetol-phosphate + L-Glu → L-histidinol-phosphate + 2OG
Location: plastid stroma
Catalyst: OBART02G29710, L-histidinol-phosphate:2-oxoglutarate transaminase activity (EC 2.6.1.9)
Where:
  2OG = 2-oxoglutarate(2-)
Leads to: step 8

Step 8: Histidinol-phosphatase
Reaction: L-histidinol-phosphate + H2O → L-histidinol + Pi
Location: plastid stroma
Catalyst: OBART07G05890, histidinol-phosphatase activity (EC 3.1.3.15)
Leads to: step 9

Step 9: Histidinol dehydrogenase
Reaction: L-histidinol + NAD+ → NADH + L-histidinal
Location: plastid stroma
Catalyst: OBART01G08330, histidinol dehydrogenase activity (EC 1.1.1.23)
Leads to: step 10

Step 10: Histidinol dehydrogenase
Reaction: NAD+ [plastid stroma] + H2O [plastid stroma] + L-histidinal [plastid stroma] → L-His [cytosol] + NADH [plastid stroma]
Catalyst: OBART01G08330 [plastid stroma], histidinol dehydrogenase activity (EC 1.1.1.23)
Where:
  L-His = L-histidine zwitterion

Members (7): OBART01G08330, OBART01G11090, OBART02G29710, OBART03G02730, OBART04G25850, OBART05G15710, OBART07G05890

Name of the pathway: Histidine biosynthesis I
Plant Reactome R-OBA-1119509; GO: L-histidine biosynthetic process (GO:0000105)

Parent pathway: Amino acid biosynthesis